One subsystem of 722731.3 (emmamglass/ProbioticsAndWomensHealth), a genome-scale metabolic model of Mycobacterium shigaense: 12 reactions and 23 genes.
The model file names no subsystems; reactions are grouped by the subsystem or pathway that their identifiers have in BiGG, VMH, KEGG or MetaCyc, so a group may be only a fragment of its pathway.
Identifiers like mshg:MSG_00594 are KEGG genes, often of other species, which seem to stand in for this genome's matching genes.

1. 1,3,4,6-Tetrachloro-1,4-cyclohexadiene chlorohydrolase, EC 3.8.1.5
   1,3,4,6-Tetrachloro-1,4-cyclohexadiene + H2O ⇌ H+ + Cl- + 2,4,5-Trichloro-2,5-cyclohexadiene-1-ol  (cytosol)
   Genes: mshg:MSG_00594 or mshg:MSG_04148 or cga:Celgi_0640 or mcht:MCHIJ_23020 or ome:OLMES_3894 or ccx:COCOR_05952 or samy:DB32_007926 or mshg:MSG_03236

2. LINB2-RXN, EC 3.8.1.5
   2,4,5-Trichloro-2,5-cyclohexadiene-1-ol + H2O ⇌ Cl- + 2,5-Dichloro-2,5-cyclohexadiene-1,4-diol + H+  (cytosol)
   Genes: mshg:MSG_00594 or mshg:MSG_04148 or cga:Celgi_0640 or mcht:MCHIJ_23020 or ome:OLMES_3894 or ccx:COCOR_05952 or samy:DB32_007926 or mshg:MSG_03236

3. beta-hexachlorocyclohexane halidohydrolase, EC 3.8.1.5
   beta-BHC + H2O ⇌ beta-2,3,4,5,6-Pentachlorocyclohexanol + H+ + Cl-  (cytosol)
   Genes: mshg:MSG_00594 or mshg:MSG_04148 or cga:Celgi_0640 or mcht:MCHIJ_23020 or ome:OLMES_3894 or ccx:COCOR_05952 or samy:DB32_007926 or mshg:MSG_03236

4. beta-2,3,4,5,6-Pentachlorocyclohexanol halidohydrolase, EC 3.8.1.5
   H2O + beta-2,3,4,5,6-Pentachlorocyclohexanol ⇌ beta-2,3,5,6-Tetrachloro-1,4-cyclohexanediol + H+ + Cl-  (cytosol)
   Genes: mshg:MSG_00594 or mshg:MSG_04148 or cga:Celgi_0640 or mcht:MCHIJ_23020 or ome:OLMES_3894 or ccx:COCOR_05952 or samy:DB32_007926 or mshg:MSG_03236

5. Chloroacetic acid halidohydrolase, EC 3.8.1.2, 3.8.1.3
   H2O + Chloroacetic acid ⇌ Glycolate + H+ + Cl-  (cytosol)
   Genes: mshg:MSG_03194 or sna:Snas_4334 or nax:HC341_09105 or mshg:MSG_04401 or sulz:C1J03_13380 or sesp:BN6_48220 or mff:MFFC18_14860

6. 4-carboxymethylenebut-2-en-4-olide lactonohydrolase, EC 3.1.1.45
   trans-4-Carboxymethylenebut-2-en-4-olide + H2O ⇌ Maleylacetate + H+  (cytosol)
   Genes: mshg:MSG_03966 or mshg:MSG_01770 or kal:KALB_5842 or tpx:Turpa_0281 or mhi:Mhar_0209 or mshg:MSG_02939

7. 4-Carboxymethylenebut-2-en-4-olide lactonohydrolase, EC 3.1.1.45
   4-Carboxymethylenebut-2-en-4-olide + H2O ⇌ H+ + Maleylacetate  (cytosol)
   Genes: mshg:MSG_03966 or mshg:MSG_01770 or kal:KALB_5842 or tpx:Turpa_0281 or mhi:Mhar_0209 or mshg:MSG_02939

8. 4-carboxymethylenebut-2-en-4-olide lactonohydrolase, EC 3.1.1.45
   2,5-Dichloro-carboxymethylenebut-2-en-4-olide + H2O → 2,5-Dichloro-4-oxohex-2-enedioate + H+  (cytosol)
   Genes: mshg:MSG_03966 or mshg:MSG_01770 or kal:KALB_5842 or tpx:Turpa_0281 or mhi:Mhar_0209 or mshg:MSG_02939

9. 2,3,5-trichlorodienelactone lactonohydrolase, EC 3.1.1.45
   2,3,5-Trichlorodienelactone + H2O → 2,3,5-Trichloromaleylacetate + H+  (cytosol)
   Genes: mshg:MSG_03966 or mshg:MSG_01770 or kal:KALB_5842 or tpx:Turpa_0281 or mhi:Mhar_0209 or mshg:MSG_02939

10. Protoanemonin lactonohydrolase, EC 3.1.1.45
   Protoanemonin + H2O ⇌ cis-Acetylacrylate + H+  (cytosol)
   Genes: mshg:MSG_03966 or mshg:MSG_01770 or kal:KALB_5842 or tpx:Turpa_0281 or mhi:Mhar_0209 or mshg:MSG_02939

11. rxn03706, EC 1.13.11.2
   4-Chlorocatechol + O2 → 5-Chloro-2-hydroxymuconic semialdehyde + H+  (cytosol)
   Genes: reu:Reut_B5807

12. Benzene-1,2,4-triol:oxygen 1,2-oxidoreductase (decyclizing), EC 1.13.11.37
   Hydroxyquinol + O2 → 2 H+ + Maleylacetate  (cytosol)
   Genes: mshg:MSG_03203

Subsystem: Chlorocyclohexane and chlorobenzene degradation